Clusters of the STRING functional association network
Organism: Solanum tuberosum
Each line gives the genes, then the name.

M1A4P4_SOLTU, M1AT13_SOLTU, M1AXI1_SOLTU, M1CAS7_SOLTU, M1D7G0_SOLTU -> Rubber elongation factor, and Preprotein binding
M0ZNA7_SOLTU, M0ZNF1_SOLTU, M0ZNF3_SOLTU, M0ZR81_SOLTU, M0ZRG9_SOLTU, M0ZTE9_SOLTU, M0ZYB8_SOLTU, M0ZZ14_SOLTU, M1A5S2_SOLTU, M1A828_SOLTU, M1AP91_SOLTU, M1ATW1_SOLTU, M1AVU8_SOLTU, M1AWW4_SOLTU, M1AX84_SOLTU, M1AZ79_SOLTU, M1B448_SOLTU, M1B5E1_SOLTU, M1B6Z1_SOLTU, M1BHH6_SOLTU, M1BHH7_SOLTU, M1BMD3_SOLTU, M1BMD6_SOLTU, M1BNQ0_SOLTU, M1BQG7_SOLTU, M1BR14_SOLTU, M1BS24_SOLTU, M1BTC1_SOLTU, M1BVC7_SOLTU, M1BXX8_SOLTU, M1C0D0_SOLTU, M1C0G1_SOLTU, M1C116_SOLTU, M1C1V7_SOLTU, M1C7F3_SOLTU, M1C8J3_SOLTU, M1CCD9_SOLTU, M1CCE1_SOLTU, M1CDF2_SOLTU, M1CEH7_SOLTU, M1CKN8_SOLTU, M1CKQ0_SOLTU, M1CTZ2_SOLTU, M1CW16_SOLTU, M1CW25_SOLTU, M1D379_SOLTU, M1DSE8_SOLTU, Q38M66_SOLTU -> Protein import into mitochondrial matrix, and Tim10-like
M0ZNF1_SOLTU, M0ZNF3_SOLTU, M0ZR81_SOLTU, M0ZYB8_SOLTU, M1A828_SOLTU, M1AP91_SOLTU, M1AWW4_SOLTU, M1AZ79_SOLTU, M1B5E1_SOLTU, M1B6Z1_SOLTU, M1BHH6_SOLTU, M1BHH7_SOLTU, M1BMD3_SOLTU, M1BMD6_SOLTU, M1BR14_SOLTU, M1BS24_SOLTU, M1C0D0_SOLTU, M1C0G1_SOLTU, M1C116_SOLTU, M1C1V7_SOLTU, M1C7F3_SOLTU, M1CEH7_SOLTU, M1CKQ0_SOLTU, M1CW16_SOLTU, M1CW25_SOLTU, M1D379_SOLTU, M1DSE8_SOLTU, Q38M66_SOLTU -> TIM23 mitochondrial import inner membrane translocase complex, and Alliinase EGF-like domain
M0ZNF1_SOLTU, M0ZR81_SOLTU, M1A828_SOLTU, M1AP91_SOLTU, M1AWW4_SOLTU, M1AZ79_SOLTU, M1B6Z1_SOLTU, M1BHH7_SOLTU, M1BMD3_SOLTU, M1BR14_SOLTU, M1BS24_SOLTU, M1C0D0_SOLTU, M1C0G1_SOLTU, M1C116_SOLTU, M1C1V7_SOLTU, M1CEH7_SOLTU, M1CKQ0_SOLTU, M1CW16_SOLTU, M1CW25_SOLTU, M1D379_SOLTU, M1DSE8_SOLTU, Q38M66_SOLTU -> TIM23 mitochondrial import inner membrane translocase complex
M0ZNF1_SOLTU, M0ZR81_SOLTU, M1AWW4_SOLTU, M1AZ79_SOLTU, M1B6Z1_SOLTU, M1BHH7_SOLTU, M1BR14_SOLTU, M1C0D0_SOLTU, M1C116_SOLTU, M1C1V7_SOLTU, M1CEH7_SOLTU, M1CKQ0_SOLTU, M1CW16_SOLTU, M1CW25_SOLTU, M1D379_SOLTU, M1DSE8_SOLTU, Q38M66_SOLTU -> TIM23 mitochondrial import inner membrane translocase complex
M0ZNF1_SOLTU, M0ZR81_SOLTU, M1AWW4_SOLTU, M1B6Z1_SOLTU, M1BR14_SOLTU, M1C0D0_SOLTU, M1C1V7_SOLTU, M1CKQ0_SOLTU, M1CW16_SOLTU, M1CW25_SOLTU, M1DSE8_SOLTU, Q38M66_SOLTU -> TIM23 mitochondrial import inner membrane translocase complex
M0ZR81_SOLTU, M1AWW4_SOLTU, M1BR14_SOLTU, M1C0D0_SOLTU, M1C1V7_SOLTU, M1DSE8_SOLTU, Q38M66_SOLTU -> TIM23 mitochondrial import inner membrane translocase complex
M0ZNA7_SOLTU, M0ZRG9_SOLTU, M0ZTE9_SOLTU, M0ZZ14_SOLTU, M1ATW1_SOLTU, M1AVU8_SOLTU, M1AX84_SOLTU, M1B448_SOLTU, M1BNQ0_SOLTU, M1BQG7_SOLTU, M1BTC1_SOLTU, M1BVC7_SOLTU, M1C8J3_SOLTU, M1CCD9_SOLTU, M1CCE1_SOLTU, M1CDF2_SOLTU, M1CKN8_SOLTU -> Mixed, incl. Tim10-like, and Copper chaperone activity
M0ZTE9_SOLTU, M0ZZ14_SOLTU, M1ATW1_SOLTU, M1AVU8_SOLTU, M1AX84_SOLTU, M1BNQ0_SOLTU, M1BQG7_SOLTU, M1BTC1_SOLTU, M1BVC7_SOLTU, M1CCD9_SOLTU, M1CDF2_SOLTU, M1CKN8_SOLTU -> Tim10-like, and Cytochrome c oxidase copper chaperone
M0ZZ14_SOLTU, M1AVU8_SOLTU, M1BNQ0_SOLTU, M1BQG7_SOLTU, M1BTC1_SOLTU, M1BVC7_SOLTU, M1CKN8_SOLTU -> Tim10-like
M0ZNA7_SOLTU, M0ZRG9_SOLTU, M1B448_SOLTU, M1C8J3_SOLTU, M1CCE1_SOLTU -> CHCH domain, and Respiratory chain complex IV assembly
M0ZPM9_SOLTU, M0ZTF2_SOLTU, M1AE02_SOLTU, M1AFY1_SOLTU, M1AIF8_SOLTU, M1AZA7_SOLTU, M1AZB9_SOLTU, M1B1N1_SOLTU, M1BSL4_SOLTU, M1BZZ0_SOLTU, M1C0D4_SOLTU, M1C9G3_SOLTU, M1CDK3_SOLTU, M1CKP4_SOLTU, M1CSB2_SOLTU, M1CXP0_SOLTU, M1D7S3_SOLTU, M1DC20_SOLTU, M1DS35_SOLTU, ANT, VDAC, pom30 -> Mixed, incl. Eukaryotic porin/Tom40, and SAM complex
M0ZPM9_SOLTU, M0ZTF2_SOLTU, M1AE02_SOLTU, M1AFY1_SOLTU, M1AIF8_SOLTU, M1AZA7_SOLTU, M1AZB9_SOLTU, M1B1N1_SOLTU, M1BSL4_SOLTU, M1BZZ0_SOLTU, M1CDK3_SOLTU, M1CKP4_SOLTU, M1CSB2_SOLTU, M1D7S3_SOLTU, ANT, VDAC, pom30 -> Mixed, incl. Eukaryotic porin/Tom40, and SAM complex
M0ZTF2_SOLTU, M1AE02_SOLTU, M1AFY1_SOLTU, M1AIF8_SOLTU, M1AZA7_SOLTU, M1AZB9_SOLTU, M1B1N1_SOLTU, M1BSL4_SOLTU, M1CDK3_SOLTU, pom30 -> Eukaryotic porin/Tom40, and SAM complex
M0ZTF2_SOLTU, M1AE02_SOLTU, M1AFY1_SOLTU, M1B1N1_SOLTU, M1BSL4_SOLTU -> SAM complex, and Outer mitochondrial membrane protein complex
M0ZH60_SOLTU, M0ZIP5_SOLTU, M0ZJT6_SOLTU, M0ZLD5_SOLTU, M0ZLX0_SOLTU, M0ZLX1_SOLTU, M0ZPM8_SOLTU, M0ZVJ7_SOLTU, M0ZWC4_SOLTU, M0ZWL6_SOLTU, M1A3J6_SOLTU, M1A9M0_SOLTU, M1AGE4_SOLTU, M1AH67_SOLTU, M1AIH5_SOLTU, M1ALR5_SOLTU, M1AVW5_SOLTU, M1B237_SOLTU, M1B2R2_SOLTU, M1B976_SOLTU, M1B979_SOLTU, M1B997_SOLTU, RSI1, M1BED7_SOLTU, M1BGF6_SOLTU, M1BI32_SOLTU, M1BL52_SOLTU, M1BL54_SOLTU, M1BM96_SOLTU, M1BRX3_SOLTU, M1BWC5_SOLTU, M1BWV9_SOLTU, M1BXJ8_SOLTU, M1BZ69_SOLTU, M1C227_SOLTU, M1C229_SOLTU, M1C264_SOLTU, M1C265_SOLTU, M1C266_SOLTU, M1C281_SOLTU, M1C283_SOLTU, M1C3Q6_SOLTU, RSI8, M1CES1_SOLTU, M1CIA4_SOLTU, M1CK44_SOLTU, M1CMA7_SOLTU, M1CU02_SOLTU, M1CXA4_SOLTU, M1CXC2_SOLTU, M1D258_SOLTU, M1D3C0_SOLTU, M1D4Y5_SOLTU, M1DKT4_SOLTU, M1DUT0_SOLTU, M1DVR2_SOLTU, M1E096_SOLTU, SN1-2 -> AAA-type ATPase, N-terminal domain, and Mitochondrial calcium ion transport
M0ZH60_SOLTU, M0ZIP5_SOLTU, M0ZJT6_SOLTU, M0ZLD5_SOLTU, M0ZLX0_SOLTU, M0ZLX1_SOLTU, M0ZPM8_SOLTU, M0ZVJ7_SOLTU, M0ZWC4_SOLTU, M0ZWL6_SOLTU, M1A3J6_SOLTU, M1A9M0_SOLTU, M1AGE4_SOLTU, M1AH67_SOLTU, M1AIH5_SOLTU, M1ALR5_SOLTU, M1AVW5_SOLTU, M1B237_SOLTU, M1B2R2_SOLTU, M1B976_SOLTU, M1B979_SOLTU, RSI1, M1BED7_SOLTU, M1BGF6_SOLTU, M1BI32_SOLTU, M1BL52_SOLTU, M1BL54_SOLTU, M1BM96_SOLTU, M1BRX3_SOLTU, M1BWC5_SOLTU, M1BWV9_SOLTU, M1BXJ8_SOLTU, M1BZ69_SOLTU, M1C227_SOLTU, M1C229_SOLTU, M1C264_SOLTU, M1C265_SOLTU, M1C266_SOLTU, M1C283_SOLTU, M1C3Q6_SOLTU, M1CES1_SOLTU, M1CIA4_SOLTU, M1CK44_SOLTU, M1CMA7_SOLTU, M1CU02_SOLTU, M1CXA4_SOLTU, M1D258_SOLTU, M1D3C0_SOLTU, M1D4Y5_SOLTU, M1DKT4_SOLTU, M1DUT0_SOLTU, M1DVR2_SOLTU, M1E096_SOLTU -> AAA-type ATPase, N-terminal domain, and Mitochondrial calcium ion transport
M0ZH60_SOLTU, M0ZIP5_SOLTU, M0ZJT6_SOLTU, M0ZLD5_SOLTU, M0ZLX0_SOLTU, M0ZLX1_SOLTU, M0ZPM8_SOLTU, M0ZVJ7_SOLTU, M0ZWC4_SOLTU, M0ZWL6_SOLTU, M1A3J6_SOLTU, M1A9M0_SOLTU, M1AGE4_SOLTU, M1AH67_SOLTU, M1AIH5_SOLTU, M1ALR5_SOLTU, M1AVW5_SOLTU, M1B237_SOLTU, M1B2R2_SOLTU, M1B976_SOLTU, M1B979_SOLTU, RSI1, M1BED7_SOLTU, M1BGF6_SOLTU, M1BI32_SOLTU, M1BL52_SOLTU, M1BM96_SOLTU, M1BRX3_SOLTU, M1BWC5_SOLTU, M1BWV9_SOLTU, M1BXJ8_SOLTU, M1BZ69_SOLTU, M1C264_SOLTU, M1C265_SOLTU, M1C266_SOLTU, M1C283_SOLTU, M1C3Q6_SOLTU, M1CES1_SOLTU, M1CIA4_SOLTU, M1CK44_SOLTU, M1CMA7_SOLTU, M1CU02_SOLTU, M1D258_SOLTU, M1D3C0_SOLTU, M1D4Y5_SOLTU, M1DKT4_SOLTU, M1DUT0_SOLTU, M1E096_SOLTU -> Mitochondrial calcium ion transport, and Domain associated at C-terminal with AAA
M0ZH60_SOLTU, M0ZIP5_SOLTU, M0ZJT6_SOLTU, M0ZLD5_SOLTU, M0ZLX0_SOLTU, M0ZPM8_SOLTU, M0ZVJ7_SOLTU, M0ZWC4_SOLTU, M0ZWL6_SOLTU, M1A3J6_SOLTU, M1A9M0_SOLTU, M1AGE4_SOLTU, M1AH67_SOLTU, M1AIH5_SOLTU, M1ALR5_SOLTU, M1AVW5_SOLTU, M1B237_SOLTU, M1B2R2_SOLTU, M1B976_SOLTU, M1B979_SOLTU, RSI1, M1BED7_SOLTU, M1BGF6_SOLTU, M1BI32_SOLTU, M1BL52_SOLTU, M1BM96_SOLTU, M1BRX3_SOLTU, M1BWC5_SOLTU, M1BWV9_SOLTU, M1BXJ8_SOLTU, M1BZ69_SOLTU, M1C264_SOLTU, M1C265_SOLTU, M1C266_SOLTU, M1C3Q6_SOLTU, M1CIA4_SOLTU, M1CMA7_SOLTU, M1CU02_SOLTU, M1D258_SOLTU, M1D3C0_SOLTU, M1D4Y5_SOLTU, M1DUT0_SOLTU, M1E096_SOLTU -> Mitochondrial calcium ion transport, and Domain associated at C-terminal with AAA
M0ZH60_SOLTU, M0ZIP5_SOLTU, M0ZJT6_SOLTU, M0ZPM8_SOLTU, M0ZVJ7_SOLTU, M0ZWC4_SOLTU, M0ZWL6_SOLTU, M1A3J6_SOLTU, M1A9M0_SOLTU, M1AGE4_SOLTU, M1AH67_SOLTU, M1AIH5_SOLTU, M1ALR5_SOLTU, M1AVW5_SOLTU, M1B2R2_SOLTU, M1B979_SOLTU, RSI1, M1BED7_SOLTU, M1BGF6_SOLTU, M1BI32_SOLTU, M1BL52_SOLTU, M1BM96_SOLTU, M1BRX3_SOLTU, M1BWC5_SOLTU, M1BWV9_SOLTU, M1BXJ8_SOLTU, M1BZ69_SOLTU, M1C265_SOLTU, M1C266_SOLTU, M1CIA4_SOLTU, M1CMA7_SOLTU, M1CU02_SOLTU, M1D258_SOLTU, M1D3C0_SOLTU, M1D4Y5_SOLTU, M1DUT0_SOLTU, M1E096_SOLTU -> Mitochondrial calcium ion transport, and Domain associated at C-terminal with AAA
M0ZH60_SOLTU, M0ZIP5_SOLTU, M0ZJT6_SOLTU, M0ZPM8_SOLTU, M0ZWL6_SOLTU, M1A3J6_SOLTU, M1A9M0_SOLTU, M1AGE4_SOLTU, M1AH67_SOLTU, M1AIH5_SOLTU, M1ALR5_SOLTU, M1B2R2_SOLTU, RSI1, M1BED7_SOLTU, M1BGF6_SOLTU, M1BI32_SOLTU, M1BRX3_SOLTU, M1BWC5_SOLTU, M1BXJ8_SOLTU, M1BZ69_SOLTU, M1C266_SOLTU, M1CIA4_SOLTU, M1CMA7_SOLTU, M1CU02_SOLTU, M1D258_SOLTU, M1D3C0_SOLTU, M1DUT0_SOLTU, M1E096_SOLTU -> Mitochondrial calcium ion transport, and GTPase HflX
M0ZIP5_SOLTU, M0ZJT6_SOLTU, M0ZPM8_SOLTU, M0ZWL6_SOLTU, M1A3J6_SOLTU, M1AGE4_SOLTU, M1AH67_SOLTU, M1AIH5_SOLTU, M1ALR5_SOLTU, M1B2R2_SOLTU, RSI1, M1BED7_SOLTU, M1BGF6_SOLTU, M1BI32_SOLTU, M1BXJ8_SOLTU, M1BZ69_SOLTU, M1CIA4_SOLTU, M1CU02_SOLTU, M1D258_SOLTU, M1D3C0_SOLTU, M1DUT0_SOLTU, M1E096_SOLTU -> Mitochondrial calcium ion transport, and GTPase HflX
M0ZIP5_SOLTU, M0ZJT6_SOLTU, M0ZPM8_SOLTU, M0ZWL6_SOLTU, M1AH67_SOLTU, M1AIH5_SOLTU, M1ALR5_SOLTU, M1B2R2_SOLTU, RSI1, M1BED7_SOLTU, M1BGF6_SOLTU, M1BI32_SOLTU, M1BXJ8_SOLTU, M1BZ69_SOLTU, M1CIA4_SOLTU, M1CU02_SOLTU, M1D258_SOLTU -> Prohibitin homologues, and Peptidase family M41
M0ZPM8_SOLTU, M1AIH5_SOLTU, M1ALR5_SOLTU, M1B2R2_SOLTU, RSI1, M1BED7_SOLTU, M1BGF6_SOLTU, M1BI32_SOLTU, M1BZ69_SOLTU, M1CIA4_SOLTU, M1CU02_SOLTU -> Prohibitin, and Peptidase family M41
M1ALR5_SOLTU, M1B2R2_SOLTU, M1BED7_SOLTU, M1BI32_SOLTU, M1BZ69_SOLTU, M1CU02_SOLTU -> Prohibitin, and Peptidase, FtsH
M1BL52_SOLTU, M1BM96_SOLTU, M1BWV9_SOLTU, M1C265_SOLTU, M1D4Y5_SOLTU -> ATPase family associated with various cellular activities (AAA), and Domain associated at C-terminal with AAA
M0ZL05_SOLTU, M0ZQF1_SOLTU, M0ZTY9_SOLTU, M0ZW10_SOLTU, M1AMT2_SOLTU, M1BEP0_SOLTU, M1CNA5_SOLTU, M1CNA6_SOLTU, M1CUI5_SOLTU, M1CUI7_SOLTU -> MCU family, and Coiled-coil domain-containing protein 90-like
M0ZL05_SOLTU, M1AMT2_SOLTU, M1BEP0_SOLTU, M1CNA6_SOLTU, M1CUI7_SOLTU -> Mitochondrial calcium uniporter
M0ZVJ8_SOLTU, M0ZX68_SOLTU, M1AHQ9_SOLTU, M1AIU5_SOLTU, M1B3D3_SOLTU, M1CQ49_SOLTU, M1CTW2_SOLTU -> Mixed, incl. B3 domain-containing transcription factor LEC2-like, and Serine/threonine-protein kinase-like protein CCR3/CCR4
M0ZHR2_SOLTU, M0ZHU3_SOLTU, M0ZLC9_SOLTU, M0ZSN9_SOLTU, M0ZYL7_SOLTU, M1A566_SOLTU, M1A5P7_SOLTU, M1A6C3_SOLTU, M1AAA4_SOLTU, M1AF47_SOLTU, M1AFT8_SOLTU, M1AH84_SOLTU, M1AIU3_SOLTU, M1AN12_SOLTU, M1ANL9_SOLTU, M1AQC2_SOLTU, M1AUC0_SOLTU, M1AUF4_SOLTU, M1BC31_SOLTU, CYN, M1BMW4_SOLTU, M1BMW5_SOLTU, M1BNI7_SOLTU, M1BPS0_SOLTU, M1BQH2_SOLTU, M1BQH3_SOLTU, M1BU80_SOLTU, M1BWZ8_SOLTU, M1C1C2_SOLTU, M1C3Y6_SOLTU, M1C3Y7_SOLTU, M1CA33_SOLTU, M1CAT0_SOLTU, M1CCJ2_SOLTU, M1CFH9_SOLTU, M1CFW0_SOLTU, M1CL81_SOLTU, M1CMB2_SOLTU, M1CNI4_SOLTU, M1CQD4_SOLTU, M1CSE0_SOLTU, M1D0A0_SOLTU, M1D270_SOLTU -> Mixed, incl. Signal peptide processing, and Membrane insertase activity
M0ZHR2_SOLTU, M0ZSN9_SOLTU, M1A5P7_SOLTU, M1A6C3_SOLTU, M1AAA4_SOLTU, M1AF47_SOLTU, M1AFT8_SOLTU, M1ANL9_SOLTU, M1AUC0_SOLTU, M1AUF4_SOLTU, CYN, M1BMW4_SOLTU, M1BMW5_SOLTU, M1BQH2_SOLTU, M1BQH3_SOLTU, M1BWZ8_SOLTU, M1C3Y6_SOLTU, M1C3Y7_SOLTU, M1CA33_SOLTU, M1CCJ2_SOLTU, M1CFH9_SOLTU, M1CL81_SOLTU, M1CMB2_SOLTU, M1CQD4_SOLTU, M1CSE0_SOLTU, M1D270_SOLTU -> Mixed, incl. Peptidase S26, and Aminopeptidase activity
M0ZHR2_SOLTU, M0ZSN9_SOLTU, M1A5P7_SOLTU, M1AAA4_SOLTU, M1AF47_SOLTU, M1AFT8_SOLTU, M1ANL9_SOLTU, M1AUC0_SOLTU, M1AUF4_SOLTU, CYN, M1BMW4_SOLTU, M1BMW5_SOLTU, M1BWZ8_SOLTU, M1C3Y6_SOLTU, M1C3Y7_SOLTU, M1CCJ2_SOLTU, M1CFH9_SOLTU, M1CMB2_SOLTU, M1CQD4_SOLTU, M1CSE0_SOLTU, M1D270_SOLTU -> Peptidase S26, and Aminopeptidase activity
M0ZHR2_SOLTU, M1A5P7_SOLTU, M1AAA4_SOLTU, M1AF47_SOLTU, M1AFT8_SOLTU, M1AUC0_SOLTU, CYN, M1BMW4_SOLTU, M1BMW5_SOLTU, M1CCJ2_SOLTU, M1CMB2_SOLTU, M1CSE0_SOLTU -> Peptidase S26, and Signal peptidase complex
CYN, M1BMW4_SOLTU, M1BMW5_SOLTU, M1CCJ2_SOLTU, M1CSE0_SOLTU -> Signal peptidase complex
M0ZSN9_SOLTU, M1ANL9_SOLTU, M1AUF4_SOLTU, M1C3Y6_SOLTU, M1C3Y7_SOLTU, M1CFH9_SOLTU, M1CQD4_SOLTU, M1D270_SOLTU -> Mixed, incl. Peptidase M3A/M3B, and Peptidase M48
M1A6C3_SOLTU, M1BQH2_SOLTU, M1BQH3_SOLTU, M1CA33_SOLTU, M1CL81_SOLTU -> Mitochondrial import protein TIM15, and Peptidase S9, prolyl oligopeptidase, catalytic domain
M0ZHU3_SOLTU, M0ZLC9_SOLTU, M0ZYL7_SOLTU, M1A566_SOLTU, M1AH84_SOLTU, M1AIU3_SOLTU, M1AN12_SOLTU, M1AQC2_SOLTU, M1BC31_SOLTU, M1BNI7_SOLTU, M1BPS0_SOLTU, M1BU80_SOLTU, M1C1C2_SOLTU, M1CAT0_SOLTU, M1CFW0_SOLTU, M1CNI4_SOLTU, M1D0A0_SOLTU -> Mixed, incl. Membrane insertase activity, and TatD related DNase
M0ZYL7_SOLTU, M1AH84_SOLTU, M1AIU3_SOLTU, M1AN12_SOLTU, M1BNI7_SOLTU, M1BPS0_SOLTU, M1BU80_SOLTU, M1C1C2_SOLTU, M1CNI4_SOLTU, M1D0A0_SOLTU -> TatD related DNase, and Protein transport by the Tat complex
M1AIU3_SOLTU, M1AN12_SOLTU, M1BPS0_SOLTU, M1C1C2_SOLTU, M1D0A0_SOLTU -> Protein transport by the Tat complex, and TatD related DNase
M0ZHU3_SOLTU, M0ZLC9_SOLTU, M1A566_SOLTU, M1AQC2_SOLTU, M1CAT0_SOLTU -> 60Kd inner membrane protein, and Protein heterotrimerization
